One subsystem of EMBL GEMs Legionella waltersii ATCC 51914, a genome-scale metabolic model of Legionella waltersii ATCC 51914: 31 reactions and 16 genes.
The model file names no subsystems; reactions are grouped by the subsystem or pathway that their identifiers have in BiGG, VMH, KEGG or MetaCyc, so a group may be only a fragment of its pathway.

1. Calcium / sodium antiporter (1:1)
   Calcium [cytosol] + Sodium [periplasm] ⇌ Sodium [cytosol] + Calcium [periplasm]
   Genes: WP_058479218.1

2. Chloride transport out via proton antiport (2:1) (periplasm)
   H+ [cytosol] + 2 Chloride [periplasm] → 2 Chloride [cytosol] + H+ [periplasm]
   Genes: WP_058480523.1 or WP_083500027.1

3. Cobalt (Co+2) transport out via proton antiport (periplasm)
   Co2+ [cytosol] + H+ [periplasm] → H+ [cytosol] + Co2+ [periplasm]
   Genes: WP_058479726.1

4. Cuprous Oxidase (Cu+1), EC 1.16.3
   4 Cu+ + 4 H+ + O2 → 4 Cu2+ + 2 H2O  (periplasm)
   Genes: WP_058480208.1 or WP_083500023.1

5. Copper transport in via permease (no H+)
   Cu2+ [periplasm] → Cu2+ [cytosol]

6. Iron (II) transport via ABC system (periplasm)
   ATP [cytosol] + H2O [cytosol] + Fe2+ [periplasm] → ADP [cytosol] + Fe2+ [cytosol] + H+ [cytosol] + Phosphate [cytosol]
   Genes: WP_058480038.1

7. Fe-enterobactin transport via ABC system (periplasm), EC 3.6.3.34
   ATP [cytosol] + H2O [cytosol] + Fe-enterobactin [periplasm] → ADP [cytosol] + Fe-enterobactin [cytosol] + H+ [cytosol] + Phosphate [cytosol]

8. Fe-enterobactin reduction (Fe(III)-unloading)
   FADH2 + 2 Fe-enterobactin → 2 Enterochelin + FAD + 2 Fe2+ + 2 H+  (cytosol)

9. Enterochelin Esterase, EC 3.1.1
   Enterochelin + 3 H2O → 3 2,3-dihydroxybenzoylserine + 3 H+  (cytosol)

10. Enterochelin transport (secretion periplasm)
   Enterochelin [periplasm] + H+ [periplasm] → H+ [cytosol] + Enterochelin [extracellular space]
   Genes: WP_058481433.1

11. Ferroxidase, EC 1.16.3.1
   4 Fe2+ + 4 H+ + O2 → 4 Fe3+ + 2 H2O  (periplasm)
   Genes: WP_058480208.1 or WP_083500023.1

12. Magnesium (Mg+2) ABC transporter (ubtake, periplasm), EC 3.6.3.2
   ATP [cytosol] + H2O [cytosol] + Magnesium [periplasm] → ADP [cytosol] + H+ [cytosol] + Magnesium [cytosol] + Phosphate [cytosol]
   Genes: WP_028385231.1 or WP_058479458.1

13. Manganese (Mn+2) transport out via proton antiport (periplasm)
   Mn2+ [cytosol] + H+ [periplasm] → H+ [cytosol] + Mn2+ [periplasm]
   Genes: WP_058479726.1

14. Sodium transport out via proton antiport (cytoplasm to periplasm)
   Sodium [cytosol] + H+ [periplasm] → H+ [cytosol] + Sodium [periplasm]
   Genes: WP_058479137.1 or WP_058479592.1

15. Ammonia reversible transport (periplasm)
   Ammonium [periplasm] ⇌ Ammonium [cytosol]
   Genes: none (spontaneous)

16. Nitrate transport in via nitrite antiport (periplasm)
   Nitrite [cytosol] + Nitrate [periplasm] → Nitrate [cytosol] + Nitrite [periplasm]

17. O2 transport via diffusion (periplasm)
   O2 [periplasm] ⇌ O2 [cytosol]
   Genes: none (spontaneous)

18. Phosphate reversible transport via symport (periplasm)
   H+ [periplasm] + Phosphate [periplasm] ⇌ H+ [cytosol] + Phosphate [cytosol]
   Genes: WP_058480869.1

19. Salmochelin S4 Fe III transport via ABC system periplasm
   ATP [cytosol] + H2O [cytosol] + Salmochelin-S4-Fe-III [periplasm] → ADP [cytosol] + H+ [cytosol] + Phosphate [cytosol] + Salmochelin-S4-Fe-III [cytosol]

20. Salmochelin S4 Fe III reduction Fe III unloading
   Reduced riboflavin + 2 Salmochelin-S4-Fe-III → 2 Fe2+ + 2 H+ + Riboflavin + 2 Salmochelin-S4  (cytosol)

21. Salmochelin S4 transport secretion periplasm
   H+ [periplasm] + Salmochelin-S4 [periplasm] → H+ [cytosol] + Salmochelin-S4 [extracellular space]

22. Sulfate transport in via proton symport (periplasm to cytoplasm)
   H+ [periplasm] + Sulfate [periplasm] → H+ [cytosol] + Sulfate [cytosol]

23. Thiosulfate transport via ABC system (periplasm), EC 3.6.3.25
   ATP [cytosol] + H2O [cytosol] + Thiosulfate [periplasm] → ADP [cytosol] + H+ [cytosol] + Phosphate [cytosol] + Thiosulfate [cytosol]

24. Cadmium (Cd+2) transport out via proton antiport (periplasm)
   Cadmium [cytosol] + H+ [periplasm] → H+ [cytosol] + Cadmium [periplasm]
   Genes: WP_058479726.1

25. Cadmium (+2) transport in via permease (no H+)
   Cadmium [periplasm] → Cadmium [cytosol]

26. Potassium transport in via proton symport (periplasm)
   H+ [periplasm] + Potassium [periplasm] → H+ [cytosol] + Potassium [cytosol]
   Genes: WP_058480290.1

27. Potassium transport out via proton antiport (periplasm)
   Potassium [cytosol] + H+ [periplasm] → H+ [cytosol] + Potassium [periplasm]
   Genes: WP_058479469.1 or WP_058479592.1 or WP_058481722.1

28. Nickle (Ni+2) transport out via proton antiport (periplasm)
   Nickel [cytosol] + H+ [periplasm] → H+ [cytosol] + Nickel [periplasm]
   Genes: WP_058479726.1

29. Nickel transport via ABC system (uptake, periplasm), EC 3.6.3.24
   ATP [cytosol] + H2O [cytosol] + Nickel [periplasm] → ADP [cytosol] + H+ [cytosol] + Nickel [cytosol] + Phosphate [cytosol]

30. Zinc (Zn+2) transport out via proton antiport (periplasm)
   Zinc [cytosol] + H+ [periplasm] → H+ [cytosol] + Zinc [periplasm]
   Genes: WP_058479726.1

31. Zinc (Zn+2) transport via ABC system (periplasm), EC 3.6.3.5
   ATP [cytosol] + H2O [cytosol] + Zinc [periplasm] → ADP [cytosol] + H+ [cytosol] + Phosphate [cytosol] + Zinc [cytosol]

Genes: WP_058479218.1, WP_058479726.1, WP_058480523.1, WP_083500027.1, WP_058480208.1, WP_083500023.1, WP_058480038.1, WP_058481433.1, WP_058480290.1, WP_058479469.1, WP_058479592.1, WP_058481722.1, WP_028385231.1, WP_058479458.1, WP_058479137.1, WP_058480869.1

Subsystem: Inorganic Ion Transport and Metabolism